Organism: Zea mays CML333
Source: MaizeGDB_E2P2_CML333 E2P2 pathway table (computationally predicted pathway/genome database)

Steps:
1. ammonium + L-glutamate + ATP => H+ + L-glutamine + ADP + phosphate (EC 6.3.1.2)
   enzyme: glutamine synthetase, encoded by Zm00026ab009220, Zm00026ab046860, Zm00026ab055240, Zm00026ab056890, Zm00026ab059970, Zm00026ab064820, Zm00026ab100950, Zm00026ab164090, Zm00026ab192430, Zm00026ab216270, Zm00026ab256280, Zm00026ab401840, Zm00026ab435730

Genes (13): Zm00026ab009220, Zm00026ab046860, Zm00026ab055240, Zm00026ab056890, Zm00026ab059970, Zm00026ab064820, Zm00026ab100950, Zm00026ab164090, Zm00026ab192430, Zm00026ab216270, Zm00026ab256280, Zm00026ab401840, Zm00026ab435730

Pathway name: L-glutamine biosynthesis I

Identifier: GLNSYN-PWY
Synonyms: L-glutamine - L-glutamate pathway
Pathway class: Ammonia Assimilation; L-glutamine Biosynthesis
Part of: ammonia assimilation cycle I
Linked pathways: L-glutamate -> L-glutamate Biosynthesis
Evidence in the reference record: experimental

Summary (from the reference record of this pathway):
In addition to be a building block for protein synthesis, glutamine, along with glutamate, asparagine, and aspartate are used to transport nitrogen through out the plant, and they represent 70% total free amino acids in Arabidopsis. Nitrogen is first assimilated from the soil into glutamine and glutamate via glutamine synthetase and glutamate synthase, and later into aspartate and asparagine via aspartate aminotransferase and asparagine synthetase. Plants have two types of glutamine synthetase isoenzymes: one located in the cytosol (GS1) and the other in the chloroplast (GS2). The Arabidopsis GS1 is encoded by a small family of five genes, whereas GS2 is encoded by a single gene. GS1 is the major form of glutamine synthetase detected in the root. In leaves, both GS1 and GS2 are abundant. GS1 is induced by sucrose. GS2 is induced by light (indeed phytochrome) and sucrose. The sucrose-inductions of GS1 and GS2 are at both mRNA and enzyme activity levels. In contrast, amino acids (aspartate, asparagine, glutamate and glutamine) were shown to have an antagonistic effect on the sucrose-induction of GS1 and GS2. Thus, the metabolic regulation of GS1 and GS2 in plant is controlled by the relative ratio of carbon versus nitrogen[PMID 10482686].
